Csa07g047980 targets
Camelina sativa, PlantRegMap

Method: promoter motif matches that lie in conserved elements or pass the FunTFBS conservation filter

Targets with a functional binding site (FunTFBS) (153):
CRF5, Csa00535s140, Csa01g002510, Csa01g011590, Csa01g011600, Csa01g015900, Csa01g018470, Csa01g019790, Csa01g024780, Csa01g025120, Csa01g025330, Csa01g041400, Csa02g033490, Csa02g055300, Csa02g059310, Csa02g061350, Csa02g061890, Csa02g068480, Csa02g075700, Csa03g014180, Csa03g024200, Csa03g024210, Csa03g024770, Csa03g028950, Csa03g030590,
Csa03g031950, Csa03g060810, Csa04g028800, Csa04g030600, Csa05g002870, Csa05g035250, Csa05g080090, Csa05g086020, Csa05g092200, Csa05g092210, Csa05g095800, Csa06g020560, Csa06g021300, Csa06g025250, Csa07g004630, Csa07g007420, Csa07g007690, Csa07g011970, Csa07g032530, Csa07g035980, Csa07g050400, Csa07g054790, Csa07g065790, Csa08g005000, Csa08g022530,
Csa08g023890, Csa08g037410, Csa08g044470, Csa08g050700, Csa09g001280, Csa09g005500, Csa09g005510, Csa09g009220, Csa09g039560, Csa09g041170, Csa09g048050, Csa09g067860, Csa09g067910, Csa09g068950, Csa09g077160, Csa09g077530, Csa10g009050, Csa10g009060, Csa10g016410, Csa11g017890, Csa11g025490, Csa11g025500, Csa11g061450, Csa11g078670, Csa11g083430,
Csa11g094200, Csa11g097320, Csa12g011610, Csa12g025500, Csa12g026580, Csa12g026590, Csa12g037540, Csa12g037550, Csa13g010060, Csa13g010070, Csa13g030750, Csa13g034060, Csa13g043180, Csa13g050410, Csa13g054100, Csa14g006370, Csa14g008460, Csa14g012230, Csa14g025600, Csa14g025610, Csa14g026780, Csa14g030760, Csa14g030770, Csa14g032150, Csa14g036150,
Csa14g036440, Csa15g006010, Csa15g006020, Csa15g014190, Csa15g014200, Csa15g017450, Csa15g020500, Csa15g023150, Csa15g027290, Csa15g027300, Csa15g032460, Csa15g034690, Csa15g044490, Csa15g076830, Csa15g084160, Csa16g004490, Csa16g005490, Csa16g007230, Csa16g015920, Csa16g025550, Csa16g025560, Csa16g030630, Csa16g035290, Csa16g035680, Csa16g035690,
Csa16g037870, Csa16g041960, Csa16g043440, Csa16g043680, Csa16g051800, Csa17g014390, Csa17g018480, Csa17g026190, Csa17g026200, Csa17g034310, Csa17g039350, Csa17g092450, Csa18g022700, Csa18g034850, Csa19g014340, Csa19g014350, Csa19g022650, Csa19g031110, Csa19g033890, Csa19g035920, Csa20g008640, Csa20g011550, Csa20g017420, Csa20g017540, Csa20g024420,
Csa20g046120, Csa20g050410, Csa20g080830
